Organism: Flavobacterium hydrocarbonoxydans. Proteins placed by automatic annotation (unreviewed entries).

Sub-pathway: N-formimidoyl-L-glutamate from L-histidine
Step 1 of 3: histidine ammonia-lyase (EC 4.3.1.3). Genes: hutH (GON26_10745, A0A6I4NQQ5)
  L-histidine = trans-urocanate + NH4(+) [RHEA:21232]
Step 2 of 3: urocanate hydratase (EC 4.2.1.49). Genes: GON26_12095 (A0A6I4NVR0)
  4-imidazolone-5-propanoate = trans-urocanate + H2O [RHEA:13101]
Step 3 of 3: imidazolonepropionase (EC 3.5.2.7). Genes: hutI (GON26_02535, A0A6I4NH04)
  4-imidazolone-5-propanoate + H2O = N-formimidoyl-L-glutamate [RHEA:23660]

Pathway: L-histidine degradation into L-glutamate (amino-acid degradation) in Flavobacterium hydrocarbonoxydans.
